Peptide metabolism in Lactobacillus salivarius ERR2221301
Subsystem of AGORA2 Lactobacillus salivarius ERR2221301, a genome-scale metabolic model of Lactobacillus salivarius ERR2221301, version 2.01. It holds 18 reactions and 2 genes.
Reactions are grouped by the subsystem they have in other AGORA2 strains.

1. Hydrolysis of L-alanyl-L-aspartate (ALAASP1c), EC 3.4.11.23
   L-alanyl-L-aspartate + H2O <-> L-alanine + L-aspartate  (cytoplasm)
   Genes: ERR2221301.contigs.RAST.CDS.473 or ERR2221301.contigs.RAST.CDS.1668
   MetaNetX MNXR63966

2. Hydrolysis of L-alanyl-L-glutamine (ALAGLN1c), EC 3.4.11.23
   L-alanyl-L-glutamine + H2O <-> L-alanine + L-glutamine  (cytoplasm)
   Genes: ERR2221301.contigs.RAST.CDS.473 or ERR2221301.contigs.RAST.CDS.1668
   MetaNetX MNXR63967

3. Hydrolysis of L-alanyl-L-glutamate (ALAGLU1c), EC 3.4.11.23
   L-alanyl-L-glutamate + H2O <-> L-alanine + L-glutamate  (cytoplasm)
   Genes: ERR2221301.contigs.RAST.CDS.473 or ERR2221301.contigs.RAST.CDS.1668
   MetaNetX MNXR46338

4. Hydrolysis of L-alanylglycine (ALAGLY1c), EC 3.4.11.23
   L-alanylglycine + H2O <-> L-alanine + Glycine  (cytoplasm)
   Genes: ERR2221301.contigs.RAST.CDS.473 or ERR2221301.contigs.RAST.CDS.1668
   MetaNetX MNXR63968

5. Hydrolysis of L-alanyl-L-histidine (ALAHIS1c), EC 3.4.11.23
   L-alanyl-L-histidine + H2O <-> L-alanine + L-histidine  (cytoplasm)
   Genes: ERR2221301.contigs.RAST.CDS.473 or ERR2221301.contigs.RAST.CDS.1668
   MetaNetX MNXR63969

6. Hydrolysis of L-alanyl-L-leucine (ALALEU1c), EC 3.4.11.23
   L-alanyl-L-leucine + H2O <-> L-alanine + L-leucine  (cytoplasm)
   Genes: ERR2221301.contigs.RAST.CDS.473 or ERR2221301.contigs.RAST.CDS.1668
   MetaNetX MNXR14387

7. Hydrolysis of L-alanyl-L-threonine (ALATHR1c), EC 3.4.11.23
   L-alanyl-L-threonine + H2O <-> L-alanine + L-threonine  (cytoplasm)
   Genes: ERR2221301.contigs.RAST.CDS.473 or ERR2221301.contigs.RAST.CDS.1668
   MetaNetX MNXR80879

8. Hydrolysis of L-methionyl-L-alanine (METALA1c), EC 3.4.11.23
   H2O + L-methionyl-L-alanine <-> L-alanine + L-methionine  (cytoplasm)
   Genes: ERR2221301.contigs.RAST.CDS.473 or ERR2221301.contigs.RAST.CDS.1668
   MetaNetX MNXR80876

9. Hydrolysis of Glycyl-L-methionine (GLYMET1c), EC 3.4.11.23
   Glycyl-L-methionine + H2O <-> Glycine + L-methionine  (cytoplasm)
   Genes: ERR2221301.contigs.RAST.CDS.473 or ERR2221301.contigs.RAST.CDS.1668
   MetaNetX MNXR63965

10. Hydrolysis of Glycyl-L-asparagine (GLYASN1c), EC 3.4.11.23
   Glycyl-L-asparagine + H2O <-> L-asparagine + Glycine  (cytoplasm)
   Genes: ERR2221301.contigs.RAST.CDS.473 or ERR2221301.contigs.RAST.CDS.1668
   MetaNetX MNXR63971

11. Hydrolysis of Glycyl-L-aspartate (GLYASP1c), EC 3.4.11.23
   Glycyl-L-aspartate + H2O <-> L-aspartate + Glycine  (cytoplasm)
   Genes: ERR2221301.contigs.RAST.CDS.473 or ERR2221301.contigs.RAST.CDS.1668
   MetaNetX MNXR63975

12. Hydrolysis of Glycyl-L-glutamine (GLYGLN1c), EC 3.4.11.23
   Glycyl-L-glutamine + H2O <-> L-glutamine + Glycine  (cytoplasm)
   Genes: ERR2221301.contigs.RAST.CDS.473 or ERR2221301.contigs.RAST.CDS.1668
   MetaNetX MNXR63972

13. Hydrolysis of Glycyl-L-glutamate (GLYGLU1c), EC 3.4.11.23
   Glycyl-L-glutamate + H2O <-> L-glutamate + Glycine  (cytoplasm)
   Genes: ERR2221301.contigs.RAST.CDS.473 or ERR2221301.contigs.RAST.CDS.1668
   MetaNetX MNXR63973

14. Hydrolysis of Glycylleucine (GLYLEUHYDROc), EC 3.4.11.2
   Glycylleucine + H2O <-> Glycine + L-leucine  (cytoplasm)
   Genes: ERR2221301.contigs.RAST.CDS.473 or ERR2221301.contigs.RAST.CDS.1668
   MetaNetX MNXR100349

15. Hydrolysis of Glycylphenylalanine (GLYPHEHYc), EC 3.4.11.2
   Glycylphenylalanine + H2O <-> Glycine + L-phenylalanine  (cytoplasm)
   Genes: ERR2221301.contigs.RAST.CDS.473 or ERR2221301.contigs.RAST.CDS.1668
   MetaNetX MNXR100357

16. Hydrolysis of Prolylglycine (GLYPROPRO1c), EC 3.4.13.18
   Glycylproline + H2O <-> Glycine + L-proline  (cytoplasm)
   Genes: ERR2221301.contigs.RAST.CDS.473 or ERR2221301.contigs.RAST.CDS.1668
   MetaNetX MNXR100360

17. Hydrolysis of Glycyl-L-tyrosine (GLYTYR1c), EC 3.4.11.23
   Glycyl-L-tyrosine + H2O <-> Glycine + L-tyrosine  (cytoplasm)
   Genes: ERR2221301.contigs.RAST.CDS.473 or ERR2221301.contigs.RAST.CDS.1668
   MetaNetX MNXR29607

18. Gly-Cys aminopeptidase (AMPTASEGC)
   Gly-Cys + H2O -> L-cysteine + Glycine  (cytoplasm)
   Genes: ERR2221301.contigs.RAST.CDS.473 or ERR2221301.contigs.RAST.CDS.1668
   MetaNetX MNXR29604

Genes: ERR2221301.contigs.RAST.CDS.473, ERR2221301.contigs.RAST.CDS.1668